One subsystem of EMBL GEMs Kaistia granuli DSM 23481 Ko04, a genome-scale metabolic model of Kaistia granuli DSM 23481 Ko04: 127 reactions and 103 genes.
The model file names no subsystems; reactions are grouped by the subsystem or pathway that their identifiers have in BiGG, VMH, KEGG or MetaCyc, so a group may be only a fragment of its pathway.

- Apoprotein + CoA → Acyl carrier protein + H+ + Adenosine 3',5'-bisphosphate in the cytosol. Acyl-carrier protein synthase (EC 2.7.8.7), encoded by WP_018184455.1.
- Chorismate + L-Glutamine → 4-amino-4-deoxychorismate + L-Glutamate in the cytosol. 4-amino-4-deoxychorismate synthase (EC 2.6.1.85), encoded by WP_026304065.1.
- 4-amino-4-deoxychorismate → 4-Aminobenzoate + H+ + Pyruvate in the cytosol. 4-aminobenzoate synthase (EC 4.1.3.38), encoded by WP_018184239.1 or WP_026304065.1.
- 4-Aminobenzoate + 6-hydroxymethyl-dihydropterin pyrophosphate → Dihydropteroate + Diphosphate in the cytosol. Dihydropteroate synthase (EC 2.5.1.15), encoded by WP_018184946.1.
- ATP + Dihydropteroate + L-Glutamate → ADP + 7,8-Dihydrofolate + H+ + Phosphate in the cytosol. Dihydrofolate synthase (EC 6.3.2.17), encoded by WP_018182296.1 or WP_018184946.1.
- 7,8-Dihydrofolate + H+ + NADPH ⇌ NADP+ + 5,6,7,8-Tetrahydrofolate in the cytosol. Dihydrofolate reductase (EC 1.5.1.3), encoded by WP_018183486.1.
- ATP + L-Cysteine + L-Glutamate → ADP + Gamma-L-Glutamyl-L-cysteine + H+ + Phosphate in the cytosol. Gamma-glutamylcysteine synthetase (EC 6.3.2.2), no gene assigned.
- ATP + Gamma-L-Glutamyl-L-cysteine + Glycine → ADP + Reduced glutathione + H+ + Phosphate in the cytosol. Glutathione synthetase (EC 6.3.2.3), encoded by WP_018182231.1.
- Formaldehyde + Reduced glutathione ⇌ Hydroxymethylglutathione in the cytosol. Formaldehyde glutathione ligase (spontaneous) (EC 4.4.1.22), spontaneous (no gene).
- Hydroxymethylglutathione + NAD+ ⇌ S-Formylglutathione + H+ + NADH in the cytosol. Formaldehyde dehydrogenase (EC 1.1.1, 1.1.1.284), encoded by WP_018184935.1.
- S-Formylglutathione + H2O → Formate + Reduced glutathione + H+ in the cytosol. S-Formylglutathione hydralase (EC 3.1.2.12), no gene assigned.
- Oxidized glutathione + H+ + NADPH ⇌ 2 Reduced glutathione + NADP+ in the cytosol. Glutathione oxidoreductase (EC 1.8.1.7), encoded by WP_018184981.1.
- ATP + L-Glutamate + TRNA (Glu) → AMP + L-Glutamyl-tRNA(Glu) + Diphosphate in the cytosol. Glutamyl-tRNA synthetase (EC 6.1.1.24), encoded by WP_018183346.1 or WP_018185152.1 or WP_018185438.1.
- L-Glutamyl-tRNA(Glu) + H+ + NADPH → L-Glutamate 1-semialdehyde + NADP+ + TRNA (Glu) in the cytosol. Glutamyl-tRNA reductase (EC 1.2.1.70), no gene assigned.
- L-Glutamate 1-semialdehyde ⇌ 5-Amino-4-oxopentanoate in the cytosol. Glutamate-1-semialdehyde aminotransferase (EC 5.4.3.8), encoded by WP_018181949.1 or WP_018183136.1.
- 2 5-Amino-4-oxopentanoate → H+ + 2 H2O + Porphobilinogen in the cytosol. Porphobilinogen synthase (EC 4.2.1.24), encoded by WP_018181799.1.
- H2O + 4 Porphobilinogen → Hydroxymethylbilane + 4 Ammonium in the cytosol. Hydroxymethylbilane synthase (EC 4.3.1.8), no gene assigned.
- Hydroxymethylbilane → H2O + Uroporphyrinogen III in the cytosol. Uroporphyrinogen-III synthase (EC 4.2.1.75), no gene assigned.
- 2 S-Adenosyl-L-methionine + Uroporphyrinogen III → 2 S-Adenosyl-L-homocysteine + Dihydrosirohydrochlorin + H+ in the cytosol. Uroporphyrinogen methyltransferase (EC 2.1.1.107), encoded by WP_018181089.1.
- Dihydrosirohydrochlorin + NAD+ → H+ + NADH + Sirohydrochlorin in the cytosol. Sirohydrochlorin dehydrogenase (NAD) (EC 1.3.1.76), encoded by WP_018181089.1.
- Fe2+ + Sirohydrochlorin → 3 H+ + Siroheme in the cytosol. Sirohydrochlorin ferrochelatase (EC 4.99.1.4), encoded by WP_018181089.1.
- 4 H+ + Uroporphyrinogen III → 4 CO2 + Coproporphyrinogen III in the cytosol. Uroporphyrinogen decarboxylase (uroporphyrinogen III) (EC 4.1.1.37), encoded by WP_083931130.1.
- Coproporphyrinogen III + 2 H+ + O2 → 2 CO2 + 2 H2O + Protoporphyrinogen IX in the cytosol. Coproporphyrinogen oxidase (O2 required) (EC 1.3.3.3), encoded by WP_018182235.1 or WP_026304425.1.
- 1.5 O2 + Protoporphyrinogen IX → 3 H2O + Protoporphyrin in the cytosol. Protoporphyrinogen oxidase (aerobic) (EC 1.3.3.4), encoded by WP_018182203.1 or WP_018183454.1.
- Fe2+ + Protoporphyrin → 2 H+ + Protoheme in the cytosol. Ferrochelatase (EC 4.99.1.1), encoded by WP_018181452.1.
- Farnesyl diphosphate + H2O + Protoheme → Heme O + Diphosphate in the cytosol. Heme O synthase (EC 2.5.1.-), encoded by WP_018182594.1.
- 2 S-Adenosyl-L-methionine + Coproporphyrinogen III → 2 CO2 + 2 5'-Deoxyadenosine + 2 L-Methionine + Protoporphyrinogen IX in the cytosol. Oxygen Independent coproporphyrinogen-III oxidase (EC 1.3.99.22), encoded by WP_018182235.1.
- 5'-Deoxyadenosine + H2O → 5'-deoxyribose + Adenine in the cytosol. 5'-deoxyadenosine nuclosidase, no gene assigned.
- L-Glutamate + 2-Oxo-3-hydroxy-4-phosphobutanoate ⇌ 2-Oxoglutarate + O-Phospho-4-hydroxy-L-threonine in the cytosol. O-Phospho-4-hydroxy-L-threonine:2-oxoglutarate aminotransferase (EC 2.6.1.52), no gene assigned.
- H2O + O-Phospho-4-hydroxy-L-threonine → 4-Hydroxy-L-threonine + Phosphate in the cytosol. 4-Hydroxy-L-threonine synthase (EC 4.2.3.1), encoded by WP_018182577.1.
- 4-Hydroxy-L-threonine + ATP → ADP + H+ + O-Phospho-4-hydroxy-L-threonine in the cytosol. 4-Hydroxy-L-threonine kinase (EC 2.7.1), no gene assigned.
- 1-deoxy-D-xylulose 5-phosphate + NAD+ + O-Phospho-4-hydroxy-L-threonine → CO2 + H+ + 2 H2O + NADH + Pyridoxine 5'-phosphate + Phosphate in the cytosol. Pyridoxine 5'-phosphate synthase, encoded by WP_018184246.1 and WP_018184454.1.
- O2 + Pyridoxine 5'-phosphate → Hydrogen peroxide + Pyridoxal 5'-phosphate in the cytosol. Pyridoxine 5'-phosphate oxidase (EC 1.4.3.5), encoded by WP_018182602.1.
- D-Alanine + Pyridoxal 5'-phosphate → Pyridoxamine 5'-phosphate + Pyruvate in the cytosol. D-alanine transaminase, encoded by WP_018181793.1.
- H2O + Pyridoxamine 5'-phosphate → Phosphate + Pyridoxamine in the cytosol. Hypothetical enyme (EC 3.1.3.74), no gene assigned.
- H2O + O2 + Pyridoxamine 5'-phosphate → Hydrogen peroxide + Ammonium + Pyridoxal 5'-phosphate in the cytosol. Pyridoxamine 5'-phosphate oxidase (EC 1.4.3.5), encoded by WP_018182602.1.
- L-Alanine + Pyridoxal 5'-phosphate → Pyridoxamine 5'-phosphate + Pyruvate in the cytosol. Alanine transaminase, encoded by WP_018181793.1.
- H2O + Pyridoxal 5'-phosphate → Phosphate + Pyridoxal in the cytosol. Pyridoxal 5-phosphate phosphatase (EC 3.1.3.74), encoded by WP_018183294.1.
- ATP + Pyridoxal → ADP + H+ + Pyridoxal 5'-phosphate in the cytosol. Pyridoxal kinase (EC 2.7.1.35), encoded by WP_018183294.1.
- H2O + Pyridoxine 5'-phosphate → Phosphate + Pyridoxine in the cytosol. Pyridoxine 5-phosphate phosphatase (EC 3.1.3.74), encoded by WP_018183294.1.
- 2-Demethylmenaquinol 8 + S-Adenosyl-L-methionine → S-Adenosyl-L-homocysteine + H+ + Menaquinol 8 in the cytosol. S-adenosylmethione:2-demthylmenaquinole methyltransferase (menaquinone 8) (EC 2.1.1.163), encoded by WP_018181517.1 or WP_018182448.1.
- L-Aspartate + H+ → Beta-Alanine + CO2 in the cytosol. Aspartate 1-decarboxylase (EC 4.1.1.15), encoded by WP_018181886.1.
- Beta-Alanine + ATP + (R)-Pantoate → AMP + H+ + (R)-Pantothenate + Diphosphate in the cytosol. Pantothenate synthase (EC 6.3.2.1), encoded by WP_018184963.1.
- ATP + (R)-Pantothenate → D-4'-Phosphopantothenate + ADP + H+ in the cytosol. Pantothenate kinase (EC 2.7.1.33), encoded by WP_018182224.1.
- D-4'-Phosphopantothenate + CTP + L-Cysteine → N-((R)-4-Phosphopantothenoyl)-L-cysteine + CMP + H+ + Diphosphate in the cytosol. Phosphopantothenate-cysteine ligase (EC 6.3.2.5), encoded by WP_018182446.1.
- N-((R)-4-Phosphopantothenoyl)-L-cysteine + H+ → CO2 + Pantetheine 4'-phosphate in the cytosol. Phosphopantothenoylcysteine decarboxylase (EC 4.1.1.36), encoded by WP_018182446.1.
- ATP + H+ + Pantetheine 4'-phosphate → Dephospho-CoA + Diphosphate in the cytosol. Pantetheine-phosphate adenylyltransferase (EC 2.7.7.3), encoded by WP_018184521.1.
- ATP + Dephospho-CoA → ADP + CoA + H+ in the cytosol. Dephospho-CoA kinase (EC 2.7.1.24), encoded by WP_018182208.1.
- L-Cysteine + Dethiobiotin → L-Alanine + Biotin + 2 H+ in the cytosol. Biotin synthase (ala-L producing), encoded by WP_018183353.1.
- Dethiobiotin + 2 Sulfur ⇌ Biotin + Hydrogen sulfide in the cytosol. Biotin synthase (EC 2.8.1.6), no gene assigned.
- S-Adenosyl-L-methionine + Dethiobiotin + Sulfur → Biotin + 5'-Deoxyadenosine + H+ + L-Methionine in the cytosol. Biotin synthase (EC 2.8.1.6), encoded by WP_018183353.1.
- GTP + H2O → Cyclic pyranopterin monophosphate + Diphosphate in the cytosol. Cyclic pyranopterin monophosphate synthase (EC 4.1.99.18), encoded by WP_018184538.1 and WP_018185370.1.
- Cyclic pyranopterin monophosphate + Cu2+ + 2 MoaD Protein with thiocarboxylate → 5 H+ + 2 MoaD Protein with carboxylate + Molybdopterin in the cytosol. Molybdopterin synthase, no gene assigned.
- ATP + H+ + MoaD Protein with carboxylate → MoaD Protein with bound AMP + Diphosphate in the cytosol. Molybdopterin synthase sulfurylase, no gene assigned.
- IscS with bound sulfur + MoaD Protein with bound AMP + NADH → AMP + IscS sulfur acceptor protein + MoaD Protein with thiocarboxylate + NAD+ in the cytosol. MoaD sulfuration (nadh, assumed), no gene assigned.
- L-Cysteine + IscS sulfur acceptor protein → L-Alanine + IscS with bound sulfur in the cytosol. ISC Cysteine desulfuration, encoded by WP_051094284.1.
- ATP + H+ + Molybdopterin → Adenylated molybdopterin + Diphosphate in the cytosol. Molybdopterin adenylyltransferase (EC 2.7.7.75), encoded by WP_018182546.1.
- Molybdenum cofactor + Adenylated molybdopterin → AMP + Bis-molybdenum cofactor + Cu2+ in the cytosol. Bis-molybdenum cofactor synthase, encoded by WP_018184537.1.
- Bis-molybdenum cofactor + GTP + H+ → Bis-molybdopterin mono-guanine dinucleotide + Diphosphate in the cytosol. Bis-molybdopterin guanine dinucleotide synthase (single GDP), encoded by WP_018184596.1.
- Bis-molybdopterin mono-guanine dinucleotide + GTP + H+ → Bis-molybdopterin guanine dinucleotide + Diphosphate in the cytosol. Bis-molybdopterin guanine dinucleotide synthase, encoded by WP_018184596.1.
- 2 H+ + Molybdate + Adenylated molybdopterin → AMP + Cu2+ + H2O + Molybdenum cofactor in the cytosol. Molybdenum cofactor synthase, encoded by WP_018184537.1.
- D-Ribulose 5-phosphate → 3,4-dihydroxy-2-butanone 4-phosphate + Formate + H+ in the cytosol. 3,4-Dihydroxy-2-butanone-4-phosphate synthase (EC 4.1.99.12), encoded by WP_018181971.1.
- 4-(1-D-Ribitylamino)-5-aminouracil + 3,4-dihydroxy-2-butanone 4-phosphate → 6,7-Dimethyl-8-(1-D-ribityl)lumazine + 2 H2O + Phosphate in the cytosol. Riboflavin synthase (EC 2.5.1.78), encoded by WP_018181789.1.
- 2 6,7-Dimethyl-8-(1-D-ribityl)lumazine → 4-(1-D-Ribitylamino)-5-aminouracil + Riboflavin in the cytosol. Riboflavin synthase (EC 2.5.1.9), encoded by WP_018181789.1 or WP_018181790.1.
- ATP + Riboflavin → ADP + FMN + H+ in the cytosol. Riboflavin kinase (EC 2.7.1.26), encoded by WP_018182671.1 or WP_018183913.1.
- ATP + FMN + H+ → FAD + Diphosphate in the cytosol. FMN adenylyltransferase (EC 2.7.7.2), encoded by WP_018182671.1.
- FMN + H+ + NADH → Reduced FMN + NAD+ in the cytosol. FMN reductase (EC 1.5.1.42), encoded by WP_018181688.1 or WP_018182625.1.
- FMN + H+ + NADPH → Reduced FMN + NADP+ in the cytosol. FMN reductase (EC 1.5.1.39), encoded by WP_018182625.1.
- H+ + O-Succinylbenzoyl-CoA → 1,4-dihydroxy-2-napthoyl-CoA + H2O in the cytosol. 1,4-dihydroxy-2-napthoyl-CoA synthase, no gene assigned.
- 1,4-dihydroxy-2-napthoyl-CoA + H2O → CoA + 1,4-Dihydroxy-2-naphthoate + H+ in the cytosol. 1,4-dihydroxy-2-napthoyl-CoA thioesterase, encoded by WP_018181298.1.
- 1,4-Dihydroxy-2-naphthoate + All-trans-Octaprenyl diphosphate → 2-Demethylmenaquinone 8 + CO2 + H+ + Diphosphate in the cytosol. 1,4-dihydroxy-2-naphthoate octaprenyltransferase, no gene assigned.
- 2-Demethylmenaquinone 8 + S-Adenosyl-L-methionine → S-Adenosyl-L-homocysteine + H+ + Menaquinone 8 in the cytosol. S-adenosylmethione:2-demethylmenaquinone methyltransferase, encoded by WP_018182448.1 or WP_018183240.1.
- ATP + 1-deoxy-D-xylulose → ADP + 1-deoxy-D-xylulose 5-phosphate + H+ in the cytosol. 1-Deoxy-D-xylulose kinase (EC 2.7.1), encoded by WP_018183923.1 or WP_018184029.1.
- 1-deoxy-D-xylulose 5-phosphate + H+ + NADPH → 2-C-methyl-D-erythritol 4-phosphate + NADP+ in the cytosol. 1-deoxy-D-xylulose reductoisomerase (EC 1.1.1.267), encoded by WP_018185429.1.
- 2-C-methyl-D-erythritol 4-phosphate + CTP + H+ → 4-(cytidine 5'-diphospho)-2-C-methyl-D-erythritol + Diphosphate in the cytosol. 2-C-methyl-D-erythritol 4-phosphate cytidylyltransferase (EC 2.7.7.60), no gene assigned.
- 4-(cytidine 5'-diphospho)-2-C-methyl-D-erythritol + ATP → 2-phospho-4-(cytidine 5'-diphospho)-2-C-methyl-D-erythritol + ADP + H+ in the cytosol. 4-(cytidine 5'-diphospho)-2-C-methyl-D-erythritol kinase (EC 2.7.1.148), encoded by WP_018182545.1.
- 2-phospho-4-(cytidine 5'-diphospho)-2-C-methyl-D-erythritol → 2-C-methyl-D-erythritol 2,4-cyclodiphosphate + CMP in the cytosol. 2-C-methyl-D-erythritol 2,4-cyclodiphosphate synthase (EC 4.6.1.12), encoded by WP_026304057.1.
- 2-C-methyl-D-erythritol 2,4-cyclodiphosphate + NADH → 1-hydroxy-2-methyl-2-(E)-butenyl 4-diphosphate + H2O + NAD+ in the cytosol. 2C-methyl-D-erythritol 2,4 cyclodiphosphate dehydratase, encoded by WP_018183271.1.
- H+ + 1-hydroxy-2-methyl-2-(E)-butenyl 4-diphosphate + NADH → Dimethylallyl diphosphate + H2O + NAD+ in the cytosol. 1-hydroxy-2-methyl-2-(E)-butenyl 4-diphosphate reductase (dmpp) (EC 1.17.1.2), encoded by WP_018182305.1 or WP_018182581.1.
- Dimethylallyl diphosphate + Isopentenyl diphosphate → Geranyl diphosphate + Diphosphate in the cytosol. Dimethylallyltranstransferase (EC 2.5.1.1), encoded by WP_018183268.1 or WP_026304230.1.
- Geranyl diphosphate + Isopentenyl diphosphate → Farnesyl diphosphate + Diphosphate in the cytosol. Geranyltranstransferase (EC 2.5.1.10), encoded by WP_018183268.1 or WP_026304230.1.
- Farnesyl diphosphate + 5 Isopentenyl diphosphate → All-trans-Octaprenyl diphosphate + 5 Diphosphate in the cytosol. Octaprenyl pyrophosphate synthase (EC 2.5.1.90), encoded by WP_026304230.1.
- 4-Hydroxybenzoate + All-trans-Octaprenyl diphosphate → 3-Octaprenyl-4-hydroxybenzoate + Diphosphate in the cytosol. Hydroxybenzoate octaprenyltransferase (EC 2.5.1.39), encoded by WP_018182638.1.
- 3-Octaprenyl-4-hydroxybenzoate + H+ → 2-Octaprenylphenol + CO2 in the cytosol. Octaprenyl-hydroxybenzoate decarboxylase (EC 4.1.1.98), no gene assigned.
- 2-Octaprenylphenol + 0.5 O2 → 2-Octaprenyl-6-hydroxyphenol in the cytosol. 2-Octaprenylphenol hydroxylase, encoded by WP_018182447.1.
- Farnesyl diphosphate + 8 Isopentenyl diphosphate → 8 Diphosphate + Undecaprenyl diphosphate in the cytosol. Undecaprenyl diphosphate synthase (EC 2.5.1, 2.5.1.31, 2.5.1.), encoded by WP_018185427.1.
- H+ + 1-hydroxy-2-methyl-2-(E)-butenyl 4-diphosphate + NADH → H2O + Isopentenyl diphosphate + NAD+ in the cytosol. 1-hydroxy-2-methyl-2-(E)-butenyl 4-diphosphate reductase (ipdp) (EC 1.17.1.2), encoded by WP_018182305.1 or WP_018182581.1.
- D-Erythrose 4-phosphate + H2O + NAD+ ⇌ 4-Phospho-D-erythronate + 2 H+ + NADH in the cytosol. Erythrose 4-phosphate dehydrogenase (EC 1.2.1.72), encoded by WP_018181313.1.
- 4-Phospho-D-erythronate + NAD+ ⇌ H+ + NADH + 2-Oxo-3-hydroxy-4-phosphobutanoate in the cytosol. Erythronate 4-phosphate (4per) dehydrogenase (EC 1.1.1.290), no gene assigned.
- FAD + H+ + NADH → FADH2 + NAD+ in the cytosol. FAD reductase (EC 1.5.1.45), encoded by WP_018182689.1 or WP_018185036.1.
- ATP + GDP → AMP + H+ + Guanosine 3',5'-bis(diphosphate) in the cytosol. GDP diphosphokinase (EC 2.7.6.5), encoded by WP_018184451.1.
- H2O + Guanosine 3',5'-bis(diphosphate) → GDP + Diphosphate in the cytosol. Guanosine-3',5'-bis(diphosphate) 3'-diphosphatase (EC 3.1.7.2), no gene assigned.
- Reduced glutathione + H2O → Cys-Gly + L-Glutamate in the periplasm. Glutathione hydralase (periplasmic) (EC 3.4.19, 3.4.19.13), no gene assigned.
- GTP + H2O → 2-Amino-4-hydroxy-6-(erythro-1,2,3-trihydroxypropyl)dihydropteridine triphosphate + Formate + H+ in the cytosol. GTP cyclohydrolase I (EC 3.5.4.16), encoded by WP_018184550.1 or WP_018185233.1.
- 2-Amino-4-hydroxy-6-(erythro-1,2,3-trihydroxypropyl)dihydropteridine triphosphate + H2O → Dihydroneopterin monophosphate + H+ + Diphosphate in the cytosol. Dihydroneopterin triphosphate pyrophosphatase (EC 3.6.1.67), encoded by WP_018182457.1 or WP_018182785.1 or WP_018183024.1 or WP_018183081.1 or WP_026304370.1.
- Dihydroneopterin monophosphate + H2O → Dihydroneopterin + Phosphate in the cytosol. Dihydroneopterin monophosphate dephosphorylase (EC 3.6.1.-), encoded by WP_018182457.1 or WP_018182785.1 or WP_018183081.1.
- Dihydroneopterin ⇌ 6-hydroxymethyl dihydropterin + Glycolaldehyde in the cytosol. Dihydroneopterin aldolase reversible (EC 4.1.2.25), no gene assigned.
- 6-hydroxymethyl dihydropterin + ATP → 6-hydroxymethyl-dihydropterin pyrophosphate + AMP + H+ in the cytosol. 6-hydroxymethyl-dihydropterin pyrophosphokinase (EC 2.7.6.3), encoded by WP_018184944.1.
- GTP + 3 H2O → 2,5-Diamino-6-(ribosylamino)-4-(3H)-pyrimidinone 5'-phosphate + Formate + 2 H+ + Diphosphate in the cytosol. GTP cyclohydrolase II (25drapp) (EC 3.5.4.25), encoded by WP_018181971.1.
- 2,5-Diamino-6-(ribosylamino)-4-(3H)-pyrimidinone 5'-phosphate + H+ + H2O → 5-Amino-6-(5'-phosphoribosylamino)uracil + Ammonium in the cytosol. Diaminohydroxyphosphoribosylaminopryrimidine deaminase (25drapp) (EC 3.5.4.26), encoded by WP_018181791.1.
- 5-Amino-6-(5'-phosphoribosylamino)uracil + H+ + NADPH → 5-Amino-6-(5'-phosphoribitylamino)uracil + NADP+ in the cytosol. 5-amino-6-(5-phosphoribosylamino)uracil reductase (EC 1.1.1.193), encoded by WP_018181791.1.
- 5-Amino-6-(5'-phosphoribitylamino)uracil + H2O → 4-(1-D-Ribitylamino)-5-aminouracil + Phosphate in the cytosol. Pyrimidine phosphatase (EC 3.1.3.-), no gene assigned.
- ATP + GTP → AMP + Guanosine 3'-diphosphate 5'-triphosphate + H+ in the cytosol. GTP diphosphokinase (EC 2.7.6.5), encoded by WP_018184451.1.
- Guanosine 3'-diphosphate 5'-triphosphate + H2O → H+ + Phosphate + Guanosine 3',5'-bis(diphosphate) in the cytosol. Guanosine-5'-triphosphate,3'-diphosphate diphosphatase (EC 3.6.1.40), no gene assigned.
- 4-Methyl-5-(2-hydroxyethyl)-thiazole + ATP → 4-Methyl-5-(2-phosphoethyl)-thiazole + ADP + H+ in the cytosol. Hydroxyethylthiazole kinase (EC 2.7.1.50), encoded by WP_018182689.1.
- 2-Methyl-4-amino-5-hydroxymethylpyrimidine diphosphate + 4-Methyl-5-(2-phosphoethyl)-thiazole + H+ → Diphosphate + Thiamin monophosphate in the cytosol. Thiamine-phosphate diphosphorylase (EC 2.5.1.3), encoded by WP_018182688.1.
- ATP + Thiamin monophosphate → ADP + Thiamine diphosphate in the cytosol. Thiamine-phosphate kinase (EC 2.7.4.16), encoded by WP_018181787.1.
- 4-Amino-5-hydroxymethyl-2-methylpyrimidine + ATP → 4-Amino-2-methyl-5-phosphomethylpyrimidine + ADP + H+ in the cytosol. Hydroxymethylpyrimidine kinase (ATP) (EC 2.7.1.49), encoded by WP_018184422.1.
- 4-Amino-2-methyl-5-phosphomethylpyrimidine + ATP → 2-Methyl-4-amino-5-hydroxymethylpyrimidine diphosphate + ADP in the cytosol. Phosphomethylpyrimidine kinase (EC 2.7.4.7), encoded by WP_018184422.1.
- H+ + Octanoyl-ACP (n-C8:0ACP) → Acyl carrier protein + Octanoate (protein bound) in the cytosol. Lipoyl(octanoyl) transferase, encoded by WP_018184951.1.
- [4Fe-4S] iron-sulfur cluster + 2 S-Adenosyl-L-methionine + H+ + NAD+ + Octanoate (protein bound) → [2Fe-2S] iron-sulfur cluster + 2 5'-Deoxyadenosine + 2 Fe2+ + Lipoate (protein bound) + 2 L-Methionine + NADH in the cytosol. Lipoate synthase, encoded by WP_018181597.1.
- [2Fe-2S] iron-sulfur cluster + S-Adenosyl-L-methionine + Dethiobiotin → [2Fe-1S] desulfurated iron-sulfur cluster + Biotin + 5'-Deoxyadenosine + H+ + L-Methionine in the cytosol. Biotin synthase, encoded by WP_018183353.1.
- [2Fe-1S] desulfurated iron-sulfur cluster + ATP + H2O + SufBCD scaffold complex + SufSE with bound sulfur → ADP + 5 H+ + Phosphate + SufBCD with bound [2Fe-2S] cluster + SufSE sulfur acceptor complex in the cytosol. SUF [2Fe-2S] regeneration, encoded by WP_018184090.1 and WP_018184397.1 and WP_018184398.1 and WP_018184399.1 and WP_018184400.1.
- ATP + FADH2 + 2 Fe2+ + H2O + SufBCD with bound [2Fe-2S] cluster + 2 SufSE with bound sulfur → ADP + FAD + 7 H+ + Phosphate + SufBCD with two bound [2Fe-2S] clusters + 2 SufSE sulfur acceptor complex in the cytosol. SUF [2Fe-2S] Synthesis II, no gene assigned.
- FADH2 + 2 H+ + SufBCD with two bound [2Fe-2S] clusters → FAD + SufBCD with bound [4Fe-4S] cluster in the cytosol. SUF [4Fe-4S] Reduction, encoded by WP_018184397.1 and WP_018184398.1 and WP_018184399.1.
- 4 H+ + SufBCD with bound [4Fe-4S] cluster → [4Fe-4S] iron-sulfur cluster + SufBCD scaffold complex in the cytosol. SUF [4Fe-4S] Transfer, encoded by WP_018184397.1 and WP_018184398.1 and WP_018184399.1 and WP_018184466.1.
- L-Cysteine + SufSE sulfur acceptor complex → L-Alanine + SufSE with bound sulfur in the cytosol. SUF Cysteine desulfuration, encoded by WP_018184090.1 and WP_018184400.1.
- 4 H+ + SufBCD with bound [2Fe-2S] cluster → [2Fe-2S] iron-sulfur cluster + SufBCD scaffold complex in the cytosol. SUF [2Fe-2S] Transfer, encoded by WP_018184397.1 and WP_018184398.1 and WP_018184399.1 and WP_018184466.1.
- 3-Methyl-2-oxobutanoate + H2O + 5,10-Methylenetetrahydrofolate → 2-Dehydropantoate + 5,6,7,8-Tetrahydrofolate in the cytosol. 3-methyl-2-oxobutanoate hydroxymethyltransferase (EC 2.1.2.11), encoded by WP_018184211.1.
- 2-Dehydropantoate + H+ + NADPH → NADP+ + (R)-Pantoate in the cytosol. 2-dehydropantoate 2-reductase (EC 1.1.1.169), encoded by WP_018183465.1.
- H2O + NAD+ → AMP + 2 H+ + NMN in the cytosol. NAD diphosphatase (EC 3.6.1.9), encoded by WP_018183508.1 or WP_018184805.1.
- ATP + H+ + NMN → NAD+ + Diphosphate in the cytosol. Nicotinamide-nucleotide adenylyltransferase (EC 2.7.7.18), encoded by WP_018183086.1.
- ATP + NAD+ → ADP + H+ + NADP+ in the cytosol. NAD kinase (EC 2.7.1.23), encoded by WP_018185248.1.
- ATP + Deamino-NAD+ + Ammonium → AMP + H+ + NAD+ + Diphosphate in the cytosol. NAD synthase (nh3) (EC 6.3.1.5), encoded by WP_018184993.1.
- H2O + Nicotinamide → Nicotinate + Ammonium in the cytosol. Nicotinamidase (EC 3.5.1.19), encoded by WP_018181289.1 or WP_018182251.1 or WP_018182949.1 or WP_018184001.1.
- ATP + H2O + Nicotinate + 5-Phospho-alpha-D-ribose 1-diphosphate → ADP + Nicotinate D-ribonucleotide + Phosphate + Diphosphate in the cytosol. Nicotinic acid mononucleotide pyrophosphorylase (EC 6.3.4.21), encoded by WP_018183004.1.
- ATP + N Ribosylnicotinamide C11H15N2O5 → ADP + H+ + NMN in the cytosol. Ribosylnicotinamide kinase (EC 2.7.1.22), encoded by WP_018185339.1.

Subsystem: Cofactor and Prosthetic Group Biosynthesis